One subsystem of KBase model GCF_000009725.1, a genome-scale metabolic model of Synechocystis sp. PCC 6803: 7 reactions and 4 genes.
The model file names no subsystems; reactions are grouped by the subsystem or pathway that their identifiers have in BiGG, VMH, KEGG or MetaCyc, so a group may be only a fragment of its pathway.

- H2O + Bactoprenyl diphosphate -> Phosphate + 2 H+ + Undecaprenylphosphate in the cytosol. Undecaprenyl-diphosphate phosphohydrolase (EC 3.6.1.27), encoded by SGL_RS13530.
- Undecaprenylphosphate + UDPMurAc(oyl-L-Ala-D-gamma-Glu-L-Lys-D-Ala-D-Ala) <-> UMP + MurAc(oyl-L-Ala-D-gamma-Glu-L-Lys-D-Ala-D-Ala)-diphospho- undecaprenol in the cytosol. UDPMurAc(oyl-L-Ala-D-gamma-Glu-L-Lys-D-Ala-D-Ala):undecaprenyl-phosphate phospho-N-acetylmuramoyl-pentapeptide-transferase (EC 2.7.8.13), encoded by SGL_RS16390.
- Undecaprenylphosphate + UDP-N-acetylmuramoyl-L-alanyl-D-glutamyl-6-carboxy-L-lysyl-D-alanyl- D-alanine <-> UMP + Undecaprenyl-diphospho-N-acetylmuramoyl-L-alanyl-D-glutamyl-meso-2-6-diaminopimeloyl-D-alanyl-D-alanine in the cytosol. UDP-N-acetylmuramoyl-L-alanyl-gamma-D-glutamyl-meso-2,6-diaminopimeloyl-D-alanyl-D-alanine:undecaprenyl-phosphate phospho-N-acetylmuramoyl-pentapeptide-transferase (EC 2.7.8.13), encoded by SGL_RS16390.
- UDP-N-acetylglucosamine + Undecaprenyl-diphospho-N-acetylmuramoyl-L-alanyl-D-glutamyl-meso-2-6-diaminopimeloyl-D-alanyl-D-alanine <-> UDP + Undecaprenyl-diphospho-N-acetylmuramoyl--N-acetylglucosamine-L-ala-D-glu-meso-2-6-diaminopimeloyl-D-ala-D-ala in the cytosol. UDP-N-acetyl-D-glucosamine:undecaprenyl-diphospho-N-acetylmuramoyl-L-alanyl-gamma-D-glutamyl-meso-2,6-diaminopimeloyl-D-alanyl-D-alanine 4-beta-N-acetylglucosaminlytransferase (EC 2.4.1.227), encoded by SGL_RS17830.
- ATP + NH3 + Undecaprenyl-diphospho-N-acetylmuramoyl--N-acetylglucosamine-L-ala-D-glu-meso-2-6-diaminopimeloyl-D-ala-D-ala -> ADP + Phosphate + H+ + Undecaprenyl-diphospho-N-acetylmuramoyl-(N-acetylglucosamine)-L-alanyl-D-glutaminyl-meso-2,6-diaminopimeloyl-D-alanyl-D-alanine in the cytosol. Undecaprenyl-diphospho-N-acetylmuramoyl-(N-acetylglucosamine)- (EC 6.3.1.2), encoded by SGL_RS04340.
- UDP-N-acetylglucosamine + MurAc(oyl-L-Ala-D-gamma-Glu-L-Lys-D-Ala-D-Ala)-diphospho- undecaprenol <-> UDP + Undecaprenyl-diphospho-N-acetylmuramoyl-(N-acetylglucosamine)-L-alanyl-gamma-D-glutamyl-L-lysyl-D-alanyl-D-alanine in the cytosol. UDP-N-acetyl-D-glucosamine:N-acetyl-alpha-D-muramyl(oyl-L-Ala-gamma-D-Glu-L-Lys-D-Ala-D-Ala)-diphosphoundecaprenol 4-beta-N-acetylglucosaminlytransferase (EC 2.4.1.227), encoded by SGL_RS17830.
- ATP + NH3 + Undecaprenyl-diphospho-N-acetylmuramoyl-(N-acetylglucosamine)-L-alanyl-gamma-D-glutamyl-L-lysyl-D-alanyl-D-alanine -> ADP + Phosphate + H+ + Undecaprenyl-diphospho-N-acetylmuramoyl-(N-acetylglucosamine)-L-alanyl-D-isoglutaminyl-L-lysyl-D-alanyl-D-alanine in the cytosol. Undecaprenyl-diphospho-N-acetylmuramoyl-(N-acetylglucosamine)-L-alanyl-gamma-D-glutamyl-L-lysyl-D-alanyl-D-alanine:ammonia ligase (ADP-forming) (EC 6.3.5.-), encoded by SGL_RS04340.

Subsystem: Peptidoglycan biosynthesis